Siroheme biosynthesis in Actinomadura geliboluensis

Class: Porphyrin-containing compound metabolism. Proteins placed by automatic annotation (unreviewed entries).

Sub-pathway: sirohydrochlorin from precorrin-2
Step 1 of 1: precorrin-2 dehydrogenase (EC 1.3.1.76). Genes: cobA (ETD96_27115, A0A5S4H436)
  precorrin-2 + NAD(+) = sirohydrochlorin + NADH + 2 H(+) [RHEA:15613]
